Alpha-ribazole biosynthesis in Mycobacterium rhizamassiliense

Class: Nucleoside biosynthesis. Proteins placed by automatic annotation (unreviewed entries).

Sub-pathway: alpha-ribazole from 5,6-dimethylbenzimidazole
Step 1 of 2: nicotinate-nucleotide--dimethylbenzimidazole phosphoribosyltransferase (EC 2.4.2.21). Genes: cobT (MRAB57_4098, A0A2U3NXR1)
  5,6-dimethylbenzimidazole + nicotinate beta-D-ribonucleotide = alpha-ribazole 5'-phosphate + nicotinate + H(+) [RHEA:11196]
